Lysine biosynthesis in Accumulibacter phosphatis (strain UW-1)
Subsystem of Path2Models BMID000000140997, a genome-scale metabolic model of Accumulibacter phosphatis (strain UW-1). It holds 17 reactions and 26 genes.
The model assigns no subsystems; reactions are grouped by the KEGG pathway of their KEGG reaction, so a group may be only a fragment of its pathway. Arrows are two-way because the pipeline did not curate directions.

- ATP + L-aspartate(1-) <=> 4-phosphonato-L-aspartic acid(2-) + ADP in the intracellular. ATP:L-aspartate 4-phosphotransferase (EC 2.7.2.4), encoded by CAP2UW1_4097 or MetaCyc_GHXL_4141_MONOMER.
- H(+) + 4-phosphonato-L-aspartic acid(2-) + NADPH <=> L-aspartate 4-semialdehyde + NADP(+) + phosphate in the intracellular. L-Aspartate-4-semialdehyde:NADP+ oxidoreductase (phosphorylating) (EC 1.2.1.11), encoded by CAP2UW1_1224 or MetaCyc_GHXL_1233_MONOMER.
- H(+) + NADH(2-) + L-aspartate 4-semialdehyde <=> L-homoserine zwitterion + NAD(+) in the intracellular. L-Homoserine:NAD+ oxidoreductase (EC 1.1.1.3), encoded by CAP2UW1_0892.
- H(+) + L-aspartate 4-semialdehyde + NADPH <=> L-homoserine zwitterion + NADP(+) in the intracellular. L-homoserine:NADP+ oxidoreductase (EC 1.1.1.3), encoded by CAP2UW1_0892 or MetaCyc_GHXL_900_MONOMER.
- H(+) + NADPH + (S)-2,3-dihydrodipicolinate <=> (S)-2,3,4,5-tetrahydrodipicolinate(2-) + NADP(+) in the intracellular. 2,3,4,5-Tetrahydrodipicolinate:NADP+ oxidoreductase (EC 1.3.1.26), encoded by CAP2UW1_3738.
- H(+) + NADH(2-) + (S)-2,3-dihydrodipicolinate <=> (S)-2,3,4,5-tetrahydrodipicolinate(2-) + NAD(+) in the intracellular. 2,3,4,5-Tetrahydrodipicolinate:NAD+ oxidoreductase (EC 1.3.1.26), encoded by CAP2UW1_3738.
- H2O + (S)-2,3,4,5-tetrahydrodipicolinate(2-) + succinyl-CoA(5-) <=> CoA + L-2-succinylamino-6-oxoheptanedioate(3-) in the intracellular. Succinyl-CoA:2,3,4,5-tetrahydropyridine-2,6-dicarboxylate N-succinyltransferase (EC 2.3.1.117), encoded by CAP2UW1_3636.
- L-2-succinylamino-6-oxoheptanedioate(3-) + L-glutamate <=> N-(3-carboxylatopropionyl)-LL-2,6-diaminopimelate(2-) + 2-oxoglutarate in the intracellular. N-Succinyl-L-2,6-diaminoheptanedioate:2-oxoglutarate amino-transferase (EC 2.6.1.17), encoded by CAP2UW1_3635 or MetaCyc_GHXL_3668_MONOMER.
- H2O + 2-oxoglutarate + acetyl-CoA(4-) <=> H(+) + (2R)-homocitrate + CoA in the intracellular. acetyl-CoA:2-oxoglutarate C-acetyltransferase (thioester-hydrolysing, carboxymethyl forming) (EC 2.3.3.14, 4.1.3.21), encoded by CAP2UW1_4375 or MetaCyc_GHXL_4418_MONOMER.
- H2O + but-1-ene-1,2,4-tricarboxylate <=> (2R)-homocitrate in the intracellular. 2-Hydroxybutane-1,2,4-tricarboxylate hydro-lyase (EC 4.2.1.114, 4.2.1.36, 4.2.1.79), encoded by CAP2UW1_3037.
- succinate(2-) + (2S,6S)-2,6-diaminopimelic acid dizwitterion <=> N-(3-carboxylatopropionyl)-LL-2,6-diaminopimelate(2-) + H2O in the intracellular. N-Succinyl-LL-2,6-diaminoheptanedioate amidohydrolase (EC 3.5.1.18), encoded by CAP2UW1_3638 or MetaCyc_GHXL_3671_MONOMER.
- H(+) + H2O + (S)-2,3,4,5-tetrahydrodipicolinate(2-) <=> (S)-2-amino-6-oxopimelate in the intracellular. R04336 (EC 3.5.99.-), no gene assigned.
- pyruvate + L-aspartate 4-semialdehyde <=> H(+) + H2O + (4S)-4-hydroxy-2,3,4,5-tetrahydro-(2S)-dipicolinate in the intracellular. L-aspartate-4-semialdehyde hydro-lyase [adding pyruvate and cyclizing; (2S,4S)-4-hydroxy-2,3,4,5-tetrahydrodipicolinate-forming] (EC 4.3.3.-, 4.3.3.7), encoded by CAP2UW1_1372 or MetaCyc_GHXL_1381_MONOMER.
- H(+) + UDP-N-acetylmuramoyl-L-alanyl-D-glutamyl-6-carboxy-L-lysyl-D-alanyl-D-alanine + ADP + phosphate <=> UDP-N-acetylmuramoyl-L-alanyl-D-gamma-glutamyl-meso-2,6-diaminoheptanedioate(4-) + ATP + D-alanyl-D-alanine in the intracellular. UDP-N-acetylmuramoyl-L-alanyl-D-glutamyl-meso-2,6-diaminoheptanedioate:D-alanyl-D-alanine ligase(ADP-forming) (EC 6.3.2.10, 6.3.2.15), encoded by CAP2UW1_0575 or MetaCyc_GHXL_579_MONOMER.
- H(+) + UDP-N-acetylmuramoyl-L-alanyl-D-gamma-glutamyl-meso-2,6-diaminoheptanedioate(4-) + ADP + phosphate <=> ATP + meso-2,6-diaminopimelic acid dizwitterion + UDP-N-acetylmuramoyl-L-alanyl-D-glutamate(4-) in the intracellular. UDP-N-acetylmuramoyl-L-alanyl-D-glutamate:(L)-meso-2,6-diaminoheptanedioate gamma-ligase (ADP-forming) (EC 6.3.2.13), encoded by CAP2UW1_0576 or MetaCyc_GHXL_580_MONOMER.
- (2S,6S)-2,6-diaminopimelic acid dizwitterion <=> meso-2,6-diaminopimelic acid dizwitterion in the intracellular. LL-2,6-Diaminoheptanedioate 2-epimerase (EC 5.1.1.7), encoded by CAP2UW1_4173 or MetaCyc_GHXL_4218_MONOMER.
- H(+) + meso-2,6-diaminopimelic acid dizwitterion <=> CO(2) + L-lysinium(1+) in the intracellular. meso-2,6-diaminoheptanedioate carboxy-lyase (L-lysine-forming) (EC 4.1.1.20), encoded by CAP2UW1_0409 or CAP2UW1_1625 or MetaCyc_GHXL_412_MONOMER.

Genes: CAP2UW1_4097, MetaCyc_GHXL_4141_MONOMER, CAP2UW1_1224, MetaCyc_GHXL_1233_MONOMER, CAP2UW1_0892, MetaCyc_GHXL_900_MONOMER, CAP2UW1_0575, MetaCyc_GHXL_579_MONOMER, CAP2UW1_1372, MetaCyc_GHXL_1381_MONOMER, CAP2UW1_3738, CAP2UW1_3636, CAP2UW1_3635, MetaCyc_GHXL_3668_MONOMER, CAP2UW1_3638, MetaCyc_GHXL_3671_MONOMER, CAP2UW1_4173, MetaCyc_GHXL_4218_MONOMER, CAP2UW1_0409, CAP2UW1_1625, MetaCyc_GHXL_412_MONOMER, CAP2UW1_4375, MetaCyc_GHXL_4418_MONOMER, CAP2UW1_0576, MetaCyc_GHXL_580_MONOMER, CAP2UW1_3037